# Photosynthesis > photophosphorylation > chlororespiration > NADH dehydrogenase-like (NDH) complex > subcomplex A > component NdhM

Organism: Vaccinium macrocarpon
Source: MapMan bin assignment (PLAZA 5.0)

Genes assigned to this bin (3):
- vmacro17312
- vmacro17338
- vmacro17341

Identifier: 1.1.8.1.2.6
Parent bin: Photosynthesis > photophosphorylation > chlororespiration > NADH dehydrogenase-like (NDH) complex > subcomplex A
